Alanine, aspartate and glutamate metabolism - Archaeoglobus veneficus
KEGG pathway ave00250
Organism: Archaeoglobus veneficus (Prokaryotes > Archaea > Methanobacteriota > Archaeoglobus)
Projected from a reference pathway through KEGG orthologs, so not all of it need apply to this organism.
Class: Metabolism > Amino acid metabolism

Reactions:
- L-Glutamate <=> Ammonia + 2-Oxoglutarate. L-Glutamate + NADP+ + H2O <=> 2-Oxoglutarate + Ammonia + NADPH + H+ (R00248, EC 1.4.1.13). Catalysed by glutamate synthase (NADPH) small chain: Arcve_0800.
- L-Glutamine + 2-Oxoglutarate => L-Glutamate. 2 L-Glutamate + NADP+ <=> L-Glutamine + 2-Oxoglutarate + NADPH + H+ (R00114, EC 1.4.1.13). Catalysed by glutamate synthase (NADPH) small chain: Arcve_0800.
- L-Glutamate => L-Glutamine. ATP + L-Glutamate + Ammonia <=> ADP + Orthophosphate + L-Glutamine (R00253, EC 6.3.1.2). Catalysed by glutamine synthetase: Arcve_1684.
- L-Glutamine => Ammonia + L-Glutamate. L-Glutamine + H2O <=> L-Glutamate + Ammonia (R00256, EC 3.5.1.2, 6.3.5.5). Catalysed by carbamoyl-phosphate synthase large subunit: Arcve_1538; carbamoyl-phosphate synthase small subunit: Arcve_1537; phosphoribosylformylglycinamidine synthase subunit PurQ / glutaminase: Arcve_1174.
- L-Glutamine => Carbamoyl phosphate. 2 ATP + L-Glutamine + HCO3- + H2O <=> 2 ADP + Orthophosphate + L-Glutamate + Carbamoyl phosphate (R00575, EC 6.3.5.5). Catalysed by carbamoyl-phosphate synthase large subunit: Arcve_1538; carbamoyl-phosphate synthase small subunit: Arcve_1537.
- 2-Oxoglutaramate => 2-Oxoglutarate. 2-Oxoglutaramate + H2O <=> 2-Oxoglutarate + Ammonia (R00269, EC 3.5.1.3). Catalysed by omega-amidase: Arcve_1650, Arcve_1023.
- L-Glutamine => 5-Phosphoribosylamine. 5-Phosphoribosylamine + Diphosphate + L-Glutamate <=> L-Glutamine + 5-Phospho-alpha-D-ribose 1-diphosphate + H2O (R01072, EC 2.4.2.14). Catalysed by amidophosphoribosyltransferase: Arcve_1235.
- Pyruvate => L-Alanine. L-Alanine + NAD+ + H2O <=> Pyruvate + Ammonia + NADH + H+ (R00396, EC 1.4.1.1). Catalysed by alanine dehydrogenase: Arcve_0937.
- 2-Oxosuccinamate => Oxaloacetate. 2-Oxosuccinamate + H2O <=> Oxaloacetate + Ammonia (R00348, EC 3.5.1.3). Catalysed by omega-amidase: Arcve_1650, Arcve_1023.
- L-Aspartate <=> Oxaloacetate. L-Aspartate + 2-Oxoglutarate <=> Oxaloacetate + L-Glutamate (R00355, EC 2.6.1.1). Catalysed by aspartate aminotransferase: Arcve_1070.
- L-Aspartate <=> L-Asparagine. ATP + L-Aspartate + L-Glutamine + H2O <=> AMP + Diphosphate + L-Asparagine + L-Glutamate (R00578, EC 6.3.5.4). Catalysed by asparagine synthase (glutamine-hydrolysing): Arcve_0313, Arcve_1325.
- L-Aspartate => N6-(1,2-Dicarboxyethyl)-AMP. GTP + IMP + L-Aspartate <=> GDP + Orthophosphate + N6-(1,2-Dicarboxyethyl)-AMP (R01135, EC 6.3.4.4). Catalysed by adenylosuccinate synthase: Arcve_2141.
- N6-(1,2-Dicarboxyethyl)-AMP => Fumarate. N6-(1,2-Dicarboxyethyl)-AMP <=> Fumarate + AMP (R01083, EC 4.3.2.2). Catalysed by adenylosuccinate lyase: Arcve_1087.
- L-Aspartate => N-Carbamoyl-L-aspartate. Carbamoyl phosphate + L-Aspartate <=> Orthophosphate + N-Carbamoyl-L-aspartate (R01397, EC 2.1.3.2). Catalysed by aspartate carbamoyltransferase catalytic subunit: Arcve_1137; aspartate carbamoyltransferase regulatory subunit: Arcve_1138.
- L-Aspartate => N-(L-Arginino)succinate. ATP + L-Citrulline + L-Aspartate <=> AMP + Diphosphate + N-(L-Arginino)succinate (R01954, EC 6.3.4.5). Catalysed by argininosuccinate synthase: Arcve_1852.
- N-(L-Arginino)succinate => Fumarate. N-(L-Arginino)succinate <=> Fumarate + L-Arginine (R01086, EC 4.3.2.1). Catalysed by argininosuccinate lyase: Arcve_0270.

Compounds on the reference map, across all species:
Ammonia; Pyruvate; L-Glutamate; 2-Oxoglutarate; Oxaloacetate; L-Alanine; Succinate; L-Aspartate; L-Glutamine; Fumarate; L-Asparagine; Citrate; Carbamoyl phosphate; Succinate semialdehyde; 4-Aminobutanoate; D-Glucosamine 6-phosphate; D-Aspartate; N-Carbamoyl-L-aspartate; 2-Oxoglutaramate; N-Acetyl-L-aspartate; 2-Oxosuccinamate; 5-Phosphoribosylamine; N-(L-Arginino)succinate; N6-(1,2-Dicarboxyethyl)-AMP; (S)-1-Pyrroline-5-carboxylate; N-Acetylaspartylglutamate; beta-Citryl-L-glutamate; N-Acetylaspartylglutamylglutamate

Related pathways:
- Glycolysis / Gluconeogenesis; Citrate cycle (TCA cycle); Arginine biosynthesis; Purine metabolism; Pyrimidine metabolism; Glycine, serine and threonine metabolism; Monobactam biosynthesis; Lysine biosynthesis; Arginine and proline metabolism; Histidine metabolism; beta-Alanine metabolism; D-Amino acid metabolism; Glutathione metabolism; Amino sugar and nucleotide sugar metabolism; Pyruvate metabolism; Glyoxylate and dicarboxylate metabolism; Butanoate metabolism; C5-Branched dibasic acid metabolism; Nicotinate and nicotinamide metabolism; Pantothenate and CoA biosynthesis; Porphyrin metabolism; Nitrogen metabolism
